Prephenate biosynthesis in Parasutterella excrementihominis YIT 11859

Class: Metabolic intermediate biosynthesis. Proteins placed by automatic annotation (unreviewed entries).

Sub-pathway: prephenate from chorismate
Step 1 of 1: chorismate mutase (EC 5.4.99.5); prephenate dehydratase (EC 4.2.1.51). Genes: HMPREF9439_00265 (F3QH73)
  chorismate = prephenate [RHEA:13897]
  prephenate + H(+) = 3-phenylpyruvate + CO2 + H2O [RHEA:21648]
